Organism: Homo sapiens

Predicted complexes listed under this subunit:
EPHA8, [this subunit], RAB3C [hu.MAP3]
[this subunit], ANKRD54 [hu.MAP2, hu.MAP3]
LPXN, PTPN12, [this subunit], PSTPIP2, PLEKHH1, R3HDM2, ZBTB12 [hu.MAP3]
LPXN, PTPN12, [this subunit], PLEKHH2, PSTPIP2, PLEKHH1, R3HDM2, ZBTB12 [hu.MAP3]

Subunit: BTK